Propanoate metabolism - Halorussus limi
KEGG pathway halx00640
Organism: Halorussus limi (Prokaryotes > Archaea > Methanobacteriota > Halorussus)
Projected from a reference pathway through KEGG orthologs, so not all of it need apply to this organism.
Class: Metabolism > Carbohydrate metabolism

Propanoyl-CoA metabolism, propanoyl-CoA => succinyl-CoA (module M00741, complete in this genome)
1. Propanoyl-CoA => (S)-Methylmalonyl-CoA. ATP + Propanoyl-CoA + HCO3- <=> ADP + Orthophosphate + (S)-Methylmalonyl-CoA (R01859, EC 6.4.1.3). Catalysed by acetyl-CoA/propionyl-CoA/long-chain acyl-CoA carboxylase, biotin carboxylase, biotin carboxyl carrier protein: M0R89_00760; acetyl-CoA/propionyl-CoA carboxylase carboxyl transferase subunit: M0R89_00795; acetyl-CoA/propionyl-CoA carboxylase, PccX subunit: M0R89_00790.
2. (S)-Methylmalonyl-CoA <=> (R)-Methylmalonyl-CoA. (R)-Methylmalonyl-CoA <=> (S)-Methylmalonyl-CoA (R02765, EC 5.1.99.1). Catalysed by methylmalonyl-CoA/ethylmalonyl-CoA epimerase: mce (M0R89_10935), M0R89_15740.
3. (R)-Methylmalonyl-CoA <=> Succinyl-CoA (R00833, EC 5.4.99.2). Catalysed by methylmalonyl-CoA mutase, N-terminal domain: M0R89_10865, M0R89_13540; methylmalonyl-CoA mutase, C-terminal domain: M0R89_13250.

Further reactions
3-Oxopropanoate => Acetyl-CoA. 3-Oxopropanoate + CoA + NAD+ <=> Acetyl-CoA + CO2 + NADH + H+ (R00705, EC 1.2.1.18, 1.2.1.27). Catalysed by malonate-semialdehyde dehydrogenase (acetylating) / methylmalonate-semialdehyde dehydrogenase: M0R89_04865.
3-Oxopropanoate => Acetyl-CoA. 3-Oxopropanoate + CoA + NADP+ <=> Acetyl-CoA + CO2 + NADPH + H+ (R00706, EC 1.2.1.18). Catalysed by malonate-semialdehyde dehydrogenase (acetylating) / methylmalonate-semialdehyde dehydrogenase: M0R89_04865.
Oxaloacetate + Propanoyl-CoA <=> 2-Methylcitrate. 2-Methylcitrate + CoA <=> Propanoyl-CoA + Oxaloacetate + H2O (R00931, EC 2.3.3.5). Catalysed by 2-methylcitrate synthase: M0R89_06880.
2-Methylcitrate => (Z)-But-2-ene-1,2,3-tricarboxylate. 2-Methylcitrate <=> (Z)-But-2-ene-1,2,3-tricarboxylate + H2O (R04424, EC 4.2.1.79). Catalysed by 2-methylcitrate dehydratase: M0R89_18810.
(Z)-But-2-ene-1,2,3-tricarboxylate <=> (2S,3R)-3-Hydroxybutane-1,2,3-tricarboxylate. (2S,3R)-3-Hydroxybutane-1,2,3-tricarboxylate <=> (Z)-But-2-ene-1,2,3-tricarboxylate + H2O (R04425, EC 4.2.1.99). Catalysed by aconitate hydratase A / 2-methylisocitrate dehydratase: M0R89_08795.
(2S,3R)-3-Hydroxybutane-1,2,3-tricarboxylate <=> Succinate. (2S,3R)-3-Hydroxybutane-1,2,3-tricarboxylate <=> Pyruvate + Succinate (R00409, EC 4.1.3.30). Catalysed by methylisocitrate lyase: M0R89_21285.
Propanoyl-CoA <=> Propionyladenylate. Propionyladenylate + CoA <=> AMP + Propanoyl-CoA (R00926, EC 6.2.1.1). Catalysed by acetyl-CoA synthetase: acs (M0R89_08570), acs (M0R89_08580), M0R89_11345, acs (M0R89_13530), M0R89_14520, M0R89_17380.
Propionyladenylate <=> Propanoate. ATP + Propanoate <=> Diphosphate + Propionyladenylate (R01354, EC 6.2.1.1). Catalysed by acetyl-CoA synthetase: acs, M0R89_11345, M0R89_14520, M0R89_17380.
Propanoate <=> Propanoyl-CoA. ATP + Propanoate + CoA <=> ADP + Orthophosphate + Propanoyl-CoA (R00920, EC 6.2.1.13). Catalysed by acetate---CoA ligase (ADP-forming): M0R89_14290, M0R89_21410.
Propanoyl-CoA => 2-Oxobutanoate. 2 Oxidized ferredoxin + 2-Oxobutanoate + CoA <=> 2 Reduced ferredoxin + Propanoyl-CoA + CO2 + 2 H+ (R01199, EC 1.2.7.1). Catalysed by pyruvate ferredoxin oxidoreductase alpha subunit: M0R89_13145; pyruvate ferredoxin oxidoreductase beta subunit: M0R89_13140.
Enzyme N6-(dihydrolipoyl)lysine => Enzyme N6-(lipoyl)lysine. Enzyme N6-(dihydrolipoyl)lysine + NAD+ <=> Enzyme N6-(lipoyl)lysine + NADH + H+ (R07618, EC 1.8.1.4). Catalysed by dihydrolipoyl dehydrogenase: lpdA (M0R89_06785).
beta-Alanine <=> 3-Oxopropanoate. beta-Alanine + 2-Oxoglutarate <=> 3-Oxopropanoate + L-Glutamate (R00908, EC 2.6.1.19). Catalysed by 4-aminobutyrate aminotransferase: M0R89_01130; 4-aminobutyrate aminotransferase / (S)-3-amino-2-methylpropionate transaminase / 5-aminovalerate transaminase: M0R89_04925.
Acetyl-CoA => Malonyl-CoA. ATP + Acetyl-CoA + HCO3- <=> ADP + Orthophosphate + Malonyl-CoA (R00742, EC 6.4.1.2). Catalysed by acetyl-CoA/propionyl-CoA/long-chain acyl-CoA carboxylase, biotin carboxylase, biotin carboxyl carrier protein: M0R89_00760; acetyl-CoA/propionyl-CoA carboxylase carboxyl transferase subunit: M0R89_00795; acetyl-CoA/propionyl-CoA carboxylase, PccX subunit: M0R89_00790.
(S)-Methylmalonate semialdehyde => Propanoyl-CoA. (S)-Methylmalonate semialdehyde + CoA + NAD+ <=> Propanoyl-CoA + CO2 + NADH + H+ (R00935, EC 1.2.1.27). Catalysed by malonate-semialdehyde dehydrogenase (acetylating) / methylmalonate-semialdehyde dehydrogenase: M0R89_04865.
Succinate <=> Succinyl-CoA. ATP + Succinate + CoA <=> ADP + Orthophosphate + Succinyl-CoA (R00405, EC 6.2.1.5). Catalysed by succinyl-CoA synthetase alpha subunit: sucD (M0R89_00690); succinyl-CoA synthetase beta subunit: sucC (M0R89_00695).
Glycerone phosphate => Methylglyoxal. Glycerone phosphate <=> Methylglyoxal + Orthophosphate (R01016, EC 4.2.3.3). Catalysed by methylglyoxal synthase: M0R89_17705.

Compounds on the reference map, across all species
Acetyl-CoA; Succinate; Thiamin diphosphate; Malonyl-CoA; Succinyl-CoA; beta-Alanine; Propanoyl-CoA; 2-Oxobutanoate; Glycerone phosphate; Propanoate; (S)-Lactate; 3-Oxopropanoate; (S)-Lactaldehyde; Propanal; Acrylic acid; Methylglyoxal; Propane-1,2-diol; (S)-Methylmalonyl-CoA; Propynoate; Lactoyl-CoA; Propenoyl-CoA; 3-Hydroxypropanoate; (R)-Methylmalonyl-CoA; Methylmalonate; 2-Methylcitrate; beta-Alanyl-CoA; Propanoyl phosphate; (Z)-But-2-ene-1,2,3-tricarboxylate; (2S,3R)-3-Hydroxybutane-1,2,3-tricarboxylate; Hydroxyacetone; 3-Hydroxypropionyl-CoA; Propane-1-ol; Propionyladenylate; 2-Hydroxybutanoic acid; 3-Oxopropionyl-CoA; (S)-Methylmalonate semialdehyde; Enzyme N6-(lipoyl)lysine; Enzyme N6-(dihydrolipoyl)lysine; 2-(alpha-Hydroxypropyl)thiamine diphosphate; Enzyme N6-(S-propyldihydrolipoyl)lysine; 2-Methyl-trans-aconitate

Modules complete in this genome
Propanoyl-CoA metabolism, propanoyl-CoA => succinyl-CoA (M00741)
Methylcitrate cycle (M00982)

Related pathways
Glycolysis / Gluconeogenesis; Citrate cycle (TCA cycle); Glycine, serine and threonine metabolism; Cysteine and methionine metabolism; Valine, leucine and isoleucine degradation; beta-Alanine metabolism; Pyruvate metabolism; C5-Branched dibasic acid metabolism; Pantothenate and CoA biosynthesis
